Protein glycosylation in Kwoniella mangroviensis CBS 10435

Class: Protein modification. Proteins placed by automatic annotation (unreviewed entries).

Member: UDP-N-acetylglucosamine--dolichyl-phosphate N-acetylglucosaminephosphotransferase (EC 2.7.8.15). Genes: L486_02345 (A0A1B9IVX1)
  a di-trans,poly-cis-dolichyl phosphate + UDP-N-acetyl-alpha-D-glucosamine = an N-acetyl-alpha-D-glucosaminyl-diphospho-di-trans,poly-cis-dolichol + UMP [RHEA:13289]
Member: dolichyldiphosphatase (EC 3.6.1.43). Genes: L486_05525 (A0A1B9IML7)
  a di-trans,poly-cis-dolichyl diphosphate + H2O = a di-trans,poly-cis-dolichyl phosphate + phosphate + H(+) [RHEA:14385]
Member: alpha-1,6-mannosyl-glycoprotein 6-beta-N-acetylglucosaminyltransferase (EC 2.4.1.155). Genes: L486_03955 (A0A1B9IQW4)
  N(4)-{beta-D-GlcNAc-(1->2)-[beta-D-GlcNAc-(1->4)]-alpha-D-Man-(1->3)-[beta-D-GlcNAc-(1->2)-alpha-D-Man-(1->6)]-beta-D-Man-(1->4)-beta-D-GlcNAc-(1->4)-beta-D-GlcNAc}-L-asparaginyl-[protein] + UDP-N-acetyl-alpha-D-glucosamine = N(4)-{beta-D-GlcNAc-(1->2)-[beta-D-GlcNAc-(1->4)]-alpha-D-Man-(1->3)-[beta-D-GlcNAc-(1->2)-[beta-D-GlcNAc-(1->6)]-alpha-D-Man-(1->6)]-beta-D-Man-(1->4)-beta-D-GlcNAc-(1->4)-beta-D-GlcNAc}-L-asparaginyl-[protein] + UDP + H(+) [RHEA:16921]
Member: dolichyl-phosphate-mannose--protein mannosyltransferase (EC 2.4.1.109). Genes: L486_03142 (A0A1B9ISY1), L486_03556 (A0A1B9IU33), L486_01934 (A0A1B9J3A1)
  a di-trans,poly-cis-dolichyl beta-D-mannosyl phosphate + L-seryl-[protein] = 3-O-(alpha-D-mannosyl)-L-seryl-[protein] + a di-trans,poly-cis-dolichyl phosphate + H(+) [RHEA:17377]
  a di-trans,poly-cis-dolichyl beta-D-mannosyl phosphate + L-threonyl-[protein] = 3-O-(alpha-D-mannosyl)-L-threonyl-[protein] + a di-trans,poly-cis-dolichyl phosphate + H(+) [RHEA:53396]
Member: dolichyl-phosphate beta-D-mannosyltransferase (EC 2.4.1.83). Genes: L486_08349 (A0A1B9IF62)
  a di-trans,poly-cis-dolichyl phosphate + GDP-alpha-D-mannose = a di-trans,poly-cis-dolichyl beta-D-mannosyl phosphate + GDP [RHEA:21184]
Member: dolichyl-diphosphooligosaccharide--protein glycotransferase (EC 2.4.99.18). Genes: L486_01240 (A0A1B9J1B7)
  a di-trans,poly-cis-dolichyl diphosphooligosaccharide + L-asparaginyl-[protein] = N(4)-(oligosaccharide-(1->4)-N-acetyl-beta-D-glucosaminyl-(1->4)-N-acetyl-beta-D-glucosaminyl)-L-asparaginyl-[protein] + a di-trans,poly-cis-dolichyl diphosphate + H(+) [RHEA:22980]
Member: GDP-Man:Man1GlcNAc2-PP-dolichol alpha-1,3-mannosyltransferase (EC 2.4.1.132); GDP-Man:Man2GlcNAc2-PP-dolichol alpha-1,6-mannosyltransferase (EC 2.4.1.257). Genes: L486_03405 (A0A1B9ITP3)
  a beta-D-Man-(1->4)-beta-D-GlcNAc-(1->4)-alpha-D-GlcNAc-diphospho-di-trans,poly-cis-dolichol + GDP-alpha-D-mannose = an alpha-D-Man-(1->3)-beta-D-Man-(1->4)-beta-D-GlcNAc-(1->4)-alpha-D-GlcNAc-diphospho-di-trans,poly-cis-dolichol + GDP + H(+) [RHEA:29515]
  an alpha-D-Man-(1->3)-beta-D-Man-(1->4)-beta-D-GlcNAc-(1->4)-alpha-D-GlcNAc-diphospho-di-trans,poly-cis-dolichol + GDP-alpha-D-mannose = an alpha-D-Man-(1->3)-[alpha-D-Man-(1->6)]-beta-D-Man-(1->4)-beta-D-GlcNAc-(1->4)-alpha-D-GlcNAc-diphospho-di-trans,poly-cis-dolichol + GDP + H(+) [RHEA:29519]
Member: dolichyl-P-Man:Man5GlcNAc2-PP-dolichol alpha-1,3-mannosyltransferase (EC 2.4.1.258). Genes: L486_00654 (A0A1B9IZP8)
  an alpha-D-Man-(1->2)-alpha-D-Man-(1->2)-alpha-D-Man-(1->3)-[alpha-D-Man-(1->6)]-beta-D-Man-(1->4)-beta-D-GlcNAc-(1->4)-alpha-D-GlcNAc-diphospho-di-trans,poly-cis-dolichol + a di-trans,poly-cis-dolichyl beta-D-mannosyl phosphate = an alpha-D-Man-(1->2)-alpha-D-Man-(1->2)-alpha-D-Man-(1->3)-[alpha-D-Man-(1->3)-alpha-D-Man-(1->6)]-beta-D-Man-(1->4)-beta-D-GlcNAc-(1->4)-alpha-D-GlcNAc-diphospho-di-trans,poly-cis-dolichol + a di-trans,poly-cis-dolichyl phosphate + H(+) [RHEA:29527]
Member: dolichyl-P-Man:Man7GlcNAc2-PP-dolichol alpha-1,6-mannosyltransferase (EC 2.4.1.260). Genes: L486_06943 (A0A1B9IIG2)
  an alpha-D-Man-(1->2)-alpha-D-Man-(1->2)-alpha-D-Man-(1->3)-[alpha-D-Man-(1->2)-alpha-D-Man-(1->3)-alpha-D-Man-(1->6)]-beta-D-Man-(1->4)-beta-D-GlcNAc-(1->4)-alpha-D-GlcNAc-diphospho-di-trans,poly-cis-dolichol + a di-trans,poly-cis-dolichyl beta-D-mannosyl phosphate = an alpha-D-Man-(1->2)-alpha-D-Man-(1->2)-alpha-D-Man-(1->3)-[alpha-D-Man-(1->2)-alpha-D-Man-(1->3)-[alpha-D-Man-(1->6)]-alpha-D-Man-(1->6)]-beta-D-Man-(1->4)-beta-D-GlcNAc-(1->4)-alpha-D-GlcNAc-diphospho-di-trans,poly-cis-dolichol + a di-trans,poly-cis-dolichyl phosphate + H(+) [RHEA:29535]
Member: ditrans,polycis-polyprenyl diphosphate synthase [(2E,6E)-farnesyl diphosphate specific] (EC 2.5.1.87). Genes: L486_02523 (A0A1B9IWD7)
  n isopentenyl diphosphate + (2E,6E)-farnesyl diphosphate = a di-trans,poly-cis-polyprenyl diphosphate + n diphosphate [RHEA:53008]
Other members. Genes: L486_07372 (A0A1B9IHU1), L486_07010 (A0A1B9IIS3), L486_06241 (A0A1B9ILQ4), L486_05833 (A0A1B9IN77), L486_03249 (A0A1B9IT97), L486_03333 (A0A1B9ITH3), L486_02102 (A0A1B9IV87), L486_02751 (A0A1B9IX12), L486_02791 (A0A1B9IX61), L486_01193 (A0A1B9J183), L486_01705 (A0A1B9J2R3)
